L-proline degradation into L-glutamate in Reticulibacter mediterranei

Class: Amino-acid degradation. Proteins placed by automatic annotation (unreviewed entries).

Sub-pathway: L-glutamate from L-proline
Step 1 of 2: proline dehydrogenase (EC 1.5.5.2). Genes: putA (KSF_023810, A0A8J3N185)
  L-proline + a quinone = (S)-1-pyrroline-5-carboxylate + a quinol + H(+) [RHEA:23784]
